Pathway: Mycolic acid biosynthesis - Candidatus Sulfuricurvum sp. RIFRC-1
KEGG pathway sulr00074
Organism: Candidatus Sulfuricurvum sp. RIFRC-1 (Prokaryotes > Bacteria > Campylobacterota > Sulfuricurvum)
The steps and any description are KEGG's general ones. This genome's genes are matched to them by orthology.
Class: Metabolism > Lipid metabolism

Mycolic acids are alpha-alkyl, beta-hydroxy long-chain fatty acids, which are essential components of the cell walls of mycobacteria and related bacteria such as Nocardia and Rhodococcus. The structures of mycolic acids are composed of a meromycolic chain and an alpha-branch. Functional groups and carbon chain lengths vary depending on the genus, species and strain levels of bacteria. Corynebacteria also synthesize mycolic acids, called corynomycolic acids, which are shorter and less modified than mycobacterial mycolic acids. In mycobacteria, the biosynthetic pathway starts with de novo synthesis and elongation of fatty acids by FAS I and FAS II, respectively. FAS II products undergo further elongation, desaturation and modification to produce meromycolic acids, while carboxylation of very-long-chain acyl-CoA further elongated by FAS I yields carboxyacyl-CoA (alpha-branch). Mycolic beta-ketoester formed by condensation of the activated meromycolic chain and the carboxylated acyl chain, upon reduction, leads to the mature mycolate, TMM (trehalose monomycolate). Mycolyltransferase (Ag85) then catalyzes the transfer of a mycolate from TMM to the cell wall arabinogalactan and to other TMMs to form mAGP and TDM (trehalose dimycolate), respectively.

Reactions:
Malonyl-CoA + Acyl-carrier protein => Malonyl-[acyl-carrier protein]. Malonyl-CoA + Acyl-carrier protein <=> CoA + Malonyl-[acyl-carrier protein] (R01626, EC 2.3.1.39). Catalysed by [acyl-carrier-protein] S-malonyltransferase: B649_08240.
Apo-[acyl-carrier protein] => Acyl-carrier protein. CoA + Apo-[acyl-carrier protein] <=> Adenosine 3',5'-bisphosphate + Acyl-carrier protein (R01625, EC 2.7.8.7). Catalysed by holo-[acyl-carrier protein] synthase: B649_04135.

Other genes on the map:
B649_01650: hypothetical protein [K02078]
